Organism: Pseudomonas frederiksbergensis. Proteins placed by automatic annotation (unreviewed entries).

Member. Genes: BLL42_20700 (A0A1J0EPH2), BK666_12805 (A0A423K3J7)
  apo-[aryl-carrier protein] + CoA = holo-[aryl-carrier protein] + adenosine 3',5'-bisphosphate + H(+) [RHEA:48404]
  apo-[peptidyl-carrier protein] + CoA = holo-[peptidyl-carrier protein] + adenosine 3',5'-bisphosphate + H(+) [RHEA:46228]

Pathway: enterobactin biosynthesis (siderophore biosynthesis) in Pseudomonas frederiksbergensis.
